Peptidoglycan biosynthesis in Paenibacillus ginsengarvi

Class: Cell wall biogenesis. Proteins placed by automatic annotation (unreviewed entries).

Member: D-alanine--D-alanine ligase (EC 6.3.2.4). Genes: ddl (D7M11_35075, A0A3B0AMZ4), ddl (D7M11_29545, A0A3B0BEW5), ddl (D7M11_25215, A0A3B0BTU6)
  2 D-alanine + ATP = D-alanyl-D-alanine + ADP + phosphate + H(+) [RHEA:11224]
Member: UDP-N-acetylmuramate dehydrogenase (EC 1.3.1.98). Genes: murB (D7M11_02735, A0A3B0CTL7)
  UDP-N-acetyl-alpha-D-muramate + NADP(+) = UDP-N-acetyl-3-O-(1-carboxyvinyl)-alpha-D-glucosamine + NADPH + H(+) [RHEA:12248]
Member: glutamate racemase (EC 5.1.1.3). Genes: murI (D7M11_14550, A0A3B0CGW9), racE (D7M11_06885, A0A3B0CN91)
  L-glutamate = D-glutamate [RHEA:12813]
Member: UDP-N-acetylmuramoyl-L-alanine--D-glutamate ligase (EC 6.3.2.9). Genes: murD (D7M11_02750, A0A3B0CT56)
  UDP-N-acetyl-alpha-D-muramoyl-L-alanine + D-glutamate + ATP = UDP-N-acetyl-alpha-D-muramoyl-L-alanyl-D-glutamate + ADP + phosphate + H(+) [RHEA:16429]
Member: UDP-N-acetylglucosamine 1-carboxyvinyltransferase (EC 2.5.1.7). Genes: murA (D7M11_22500, A0A3B0C2D2), murA (D7M11_14715, A0A3B0CGC9), murA (D7M11_11585, A0A3B0CHT2), murA (D7M11_05090, A0A3B0CKH7), murA (D7M11_02730, A0A3B0CWW3)
  phosphoenolpyruvate + UDP-N-acetyl-alpha-D-glucosamine = UDP-N-acetyl-3-O-(1-carboxyvinyl)-alpha-D-glucosamine + phosphate [RHEA:18681]
Member: UDP-N-acetylmuramate--L-alanine ligase (EC 6.3.2.8). Genes: murC (D7M11_16860, A0A3B0CFJ7), murC (D7M11_14045, A0A3B0CH34)
  UDP-N-acetyl-alpha-D-muramate + L-alanine + ATP = UDP-N-acetyl-alpha-D-muramoyl-L-alanine + ADP + phosphate + H(+) [RHEA:23372]
Member: UDP-N-acetylmuramoyl-L-alanyl-D-glutamate--2,6-diaminopimelate ligase (EC 6.3.2.13). Genes: murE (D7M11_16735, A0A3B0CHS1), murE (D7M11_02765, A0A3B0CU54)
  UDP-N-acetyl-alpha-D-muramoyl-L-alanyl-D-glutamate + meso-2,6-diaminopimelate + ATP = UDP-N-acetyl-alpha-D-muramoyl-L-alanyl-gamma-D-glutamyl-meso-2,6-diaminopimelate + ADP + phosphate + H(+) [RHEA:23676]
Member: UDP-N-acetylmuramoyl-tripeptide--D-alanyl-D-alanine ligase (EC 6.3.2.10). Genes: murF (D7M11_35080, A0A3B0AN03), murF (D7M11_24755, A0A3B0BRU9), murF (D7M11_02760, A0A3B0CNH6)
  D-alanyl-D-alanine + UDP-N-acetyl-alpha-D-muramoyl-L-alanyl-gamma-D-glutamyl-meso-2,6-diaminopimelate + ATP = UDP-N-acetyl-alpha-D-muramoyl-L-alanyl-gamma-D-glutamyl-meso-2,6-diaminopimeloyl-D-alanyl-D-alanine + ADP + phosphate + H(+) [RHEA:28374]
Member: phospho-N-acetylmuramoyl-pentapeptide-transferase (EC 2.7.8.13). Genes: mraY (D7M11_10600, A0A3B0CLT0), mraY (D7M11_02755, A0A3B0CQ29)
  UDP-N-acetyl-alpha-D-muramoyl-L-alanyl-gamma-D-glutamyl-meso-2,6-diaminopimeloyl-D-alanyl-D-alanine + di-trans,octa-cis-undecaprenyl phosphate = di-trans,octa-cis-undecaprenyl diphospho-N-acetyl-alpha-D-muramoyl-L-alanyl-D-glutamyl-meso-2,6-diaminopimeloyl-D-alanyl-D-alanine + UMP [RHEA:28386]
Member: undecaprenyldiphospho-muramoylpentapeptide beta-N-acetylglucosaminyltransferase (EC 2.4.1.227). Genes: murG (D7M11_02740, A0A3B0CWL8)
  di-trans,octa-cis-undecaprenyl diphospho-N-acetyl-alpha-D-muramoyl-L-alanyl-D-glutamyl-meso-2,6-diaminopimeloyl-D-alanyl-D-alanine + UDP-N-acetyl-alpha-D-glucosamine = di-trans,octa-cis-undecaprenyl diphospho-[N-acetyl-alpha-D-glucosaminyl-(1->4)]-N-acetyl-alpha-D-muramoyl-L-alanyl-D-glutamyl-meso-2,6-diaminopimeloyl-D-alanyl-D-alanine + UDP + H(+) [RHEA:31227]
Other members. Genes: D7M11_35885 (A0A3B0AIC4), D7M11_34275 (A0A3B0AUN6), D7M11_22235 (A0A3B0C2P8), D7M11_11035 (A0A3B0CGY0), D7M11_11705 (A0A3B0CH85), D7M11_09315 (A0A3B0CL55), D7M11_03475 (A0A3B0CTS1)
